Clusters of the STRING functional association network
Organism: Mixia osmundae IAM 14324
Each line gives the genes, then the name.

Mo02602, Mo03270, Mo03600, Mo03732, Mo05717 -> Cytosolic sensors of pathogen-associated DNA, and Cyclophilin-like domain superfamily
Mo00382, Mo00796, Mo01931, Mo04047, Mo06519 -> Mixed, incl. Cactus-binding C-terminus of cactin protein, and Cyclophilin-type peptidyl-prolyl cis-trans isomerase
Mo00132, Mo01964, Mo02647, Mo03326, Mo03866, Mo04057, Mo05085, Mo05190, Mo05579, Mo06126, Mo06398 -> Mixed, incl. Regulation of mRNA splicing, via spliceosome, and U1 snRNP binding
Mo03866, Mo04057, Mo05085, Mo05579, Mo06126, Mo06398 -> Mixed, incl. U1-C, C2H2-type zinc finger, and Positive regulation of mRNA splicing, via spliceosome
Mo00920, Mo01457, Mo01846, Mo04471, Mo04677, Mo06764 -> Mixed, incl. Sec63 domain, and GYF-like domain superfamily
Mo00073, Mo00131, Mo00771, Mo00970, Mo01505, Mo01581, Mo01717, Mo01742, Mo01825, Mo01862, Mo02271, Mo02326, Mo02332, Mo02375, Mo02567, Mo02592, Mo02883, Mo02907, Mo03114, Mo03113, Mo03121, Mo03314, Mo03462, Mo03470, Mo03501, Mo03543, Mo03693, Mo03721, Mo04096, Mo04165, Mo04166, Mo04178, Mo04181, Mo04314, Mo04573, Mo04587, Mo04624, Mo04643, Mo04644, Mo04765, Mo04934, Mo05074, Mo05299, Mo05518, Mo05519, Mo05663, Mo06302, Mo05915, Mo05956, Mo05981, Mo06078, Mo06081, Mo06087, Mo06638, Mo06724 -> Mixed, incl. Regulation of mRNA metabolic process, and Activation of the mRNA upon binding of the cap-binding complex and eIFs, and subsequent binding to 43S
Mo00073, Mo00131, Mo00771, Mo00970, Mo01505, Mo01581, Mo01717, Mo01742, Mo01862, Mo02271, Mo02326, Mo02332, Mo02375, Mo02567, Mo02592, Mo02883, Mo02907, Mo03114, Mo03113, Mo03462, Mo03470, Mo03543, Mo03693, Mo04096, Mo04165, Mo04166, Mo04178, Mo04181, Mo04314, Mo04587, Mo04624, Mo04643, Mo04644, Mo05074, Mo05299, Mo05518, Mo05519, Mo05663, Mo06302, Mo05981, Mo06078, Mo06081, Mo06087, Mo06638, Mo06724 -> Mixed, incl. Regulation of mRNA metabolic process, and Activation of the mRNA upon binding of the cap-binding complex and eIFs, and subsequent binding to 43S
Mo00073, Mo00771, Mo01505, Mo01581, Mo01717, Mo01862, Mo02271, Mo02326, Mo02332, Mo02567, Mo03114, Mo03113, Mo03462, Mo03470, Mo03543, Mo04096, Mo04165, Mo04166, Mo04181, Mo04314, Mo04624, Mo04643, Mo04644, Mo05074, Mo05663, Mo06302, Mo06078, Mo06081, Mo06087, Mo06638, Mo06724 -> Mixed, incl. Activation of the mRNA upon binding of the cap-binding complex and eIFs, and subsequent binding to 43S, and TP53 Regulates Transcription of Cell Cycle Genes
Mo01505, Mo01862, Mo02326, Mo02332, Mo02567, Mo03114, Mo03113, Mo03543, Mo04096, Mo04643, Mo04644, Mo05074, Mo05663, Mo06078, Mo06087, Mo06638, Mo06724 -> Activation of the mRNA upon binding of the cap-binding complex and eIFs, and subsequent binding to 43S, and PAN complex
Mo01505, Mo01862, Mo02326, Mo02332, Mo03114, Mo03113, Mo04096, Mo05074, Mo05663, Mo06078, Mo06638, Mo06724 -> Mixed, incl. Eukaryotic translation initiation factor 4F complex, and ISG15 antiviral mechanism
Mo02326, Mo02332, Mo03114, Mo03113, Mo04096, Mo06078, Mo06724 -> Eukaryotic translation initiation factor 4F complex, and Translation initiation complex formation
Mo00073, Mo00771, Mo01581, Mo01717, Mo02271, Mo03470, Mo04165, Mo04314, Mo06302, Mo06081 -> CCR4-NOT core complex, and TP53 Regulates Transcription of Cell Cycle Genes
Mo01581, Mo02271, Mo04165, Mo06302, Mo06081 -> CCR4-NOT core complex
Mo00131, Mo00970, Mo01742, Mo02375, Mo02592, Mo02883, Mo02907, Mo04178, Mo04587, Mo05299 -> Mixed, incl. Regulation of mRNA splicing, via spliceosome, and K Homology domain, type 1
Mo00131, Mo01742, Mo02592, Mo04178, Mo04587 -> Regulation of mRNA splicing, via spliceosome, and poly(A) binding
Mo03121, Mo03314, Mo03501, Mo04765, Mo04934, Mo05915 -> Mixed, incl. DNA2/NAM7-like helicase, and PWI domain
Mo01052, Mo01283, Mo03033, Mo03127, Mo03584, Mo03757, Mo04028, Mo04067, Mo04197, Mo04584, Mo04683, Mo04892, Mo05234, Mo05821, Mo06688 -> Mixed, incl. Protein of unknown function, DUF604, and Complex1_LYR-like
Mo01052, Mo03033, Mo03757, Mo04197, Mo04584, Mo05821 -> Protein of unknown function, DUF604, and Pre-mRNA-splicing factor Cwc2/Slt11
Mo01283, Mo03584, Mo04028, Mo04067, Mo04683 -> Fringe-like, and Complex1_LYR-like
Mo01384, Mo02400, Mo03376, Mo03797, Mo04449, Mo05175, Mo05426, Mo06406 -> RNAi effector complex, and Translin family
Mo00083, Mo00319, Mo00547, Mo02449, Mo02459, Mo04179, Mo04282, Mo04284, Mo04930, Mo05378, Mo05829, Mo06553 -> Water channel activity, and PLAC8 family
Mo00552, Mo00573, Mo00732, Mo01161, Mo01247, Mo01714, Mo02573, Mo02879, Mo02998, Mo03229, Mo03228, Mo03301, Mo04675, Mo04685, Mo05712, Mo06456 -> Mixed, incl. Mitochondrial phosphate carrier protein Pic2/Mir1-like, and Positive regulation of response to nutrient levels
Mo00552, Mo00573, Mo00732, Mo01161, Mo01247, Mo02573, Mo02879, Mo04685, Mo05712, Mo06456 -> Mixed, incl. Positive regulation of response to nutrient levels, and ZC3H15/TMA46 family, C-terminal
Mo00552, Mo01161, Mo02879, Mo05712, Mo06456 -> Mixed, incl. CBF1-interacting co-repressor CIR, N-terminal domain, and Tricarboxylate secondary active transmembrane transporter activity
Mo01714, Mo02998, Mo03229, Mo03301, Mo04675 -> Mitochondrial phosphate carrier protein Pic2/Mir1-like, and Pore complex
Mo02316, Mo04931, Mo04965, Mo05318, Mo05422 -> 7-methylguanosine mRNA capping, and Xrn1, N-terminal
Mo00083, Mo00319, Mo00547, Mo02449, Mo04179, Mo04930, Mo06553 -> Water channel activity, and Carbohydrate kinase, FGGY
Mo00079, Mo02389, Mo02863, Mo03006, Mo03422 -> Mixed, incl. miRNA binding, and Regulation of protein binding
Mo00217, Mo00640, Mo00722, Mo00870, Mo00942, Mo01419, Mo01555, Mo01967, Mo01987, Mo02044, Mo02055, Mo02241, Mo02349, Mo02357, Mo02416, Mo02587, Mo02887, Mo03141, Mo03333, Mo03388, Mo03410, Mo03669, Mo03965, Mo04339, Mo04389, Mo04415, Mo04450, Mo04469, Mo04470, Mo04647, Mo04840, Mo04857, Mo05144, Mo05391, Mo05500, Mo05523, Mo05567, Mo05639, Mo05766, Mo06325, Mo05940, Mo05968, Mo05982, Mo06030, Mo06073, Mo06080, Mo06122, Mo06568 -> Mixed, incl. Nicotinate and nicotinamide metabolism, and Methylguanosine-cap decapping
Mo00217, Mo00640, Mo00870, Mo01555, Mo01987, Mo02044, Mo02241, Mo02349, Mo02357, Mo02416, Mo02587, Mo02887, Mo03141, Mo03410, Mo04339, Mo04389, Mo04469, Mo04470, Mo04647, Mo04857, Mo05144, Mo05523, Mo05639, Mo05766, Mo06325, Mo05940, Mo05968, Mo06030, Mo06073, Mo06122 -> Mixed, incl. Methylguanosine-cap decapping, and NUDIX hydrolase-like domain superfamily
Mo00217, Mo01555, Mo02044, Mo02241, Mo02349, Mo02357, Mo02416, Mo02587, Mo02887, Mo03141, Mo03410, Mo04339, Mo04469, Mo04470, Mo04647, Mo04857, Mo05144, Mo05523, Mo05639, Mo05940, Mo06030, Mo06122 -> Methylguanosine-cap decapping, and NUDIX hydrolase-like domain superfamily
Mo00217, Mo01555, Mo02044, Mo02241, Mo02349, Mo02416, Mo02887, Mo03410, Mo04469, Mo04470, Mo04647, Mo05144, Mo05523, Mo05940, Mo06030, Mo06122 -> Methylguanosine-cap decapping, and Coenzyme A pyrophosphatase
Mo00217, Mo01555, Mo02044, Mo02241, Mo02416, Mo04469, Mo04647, Mo05144, Mo05523, Mo06030, Mo06122 -> Methylguanosine-cap decapping, and Stress granule assembly
Mo00217, Mo02241, Mo02416, Mo04469, Mo05523 -> Methylguanosine-cap decapping
Mo00640, Mo00870, Mo01987, Mo05766, Mo06325 -> Pyridoxine metabolic process
Mo00722, Mo00942, Mo01419, Mo01967, Mo02055, Mo03333, Mo03388, Mo03669, Mo03965, Mo04415, Mo04450, Mo04840, Mo05391, Mo05500, Mo05567, Mo05982, Mo06080, Mo06568 -> Nicotinate and nicotinamide metabolism
Mo00722, Mo00942, Mo01419, Mo01967, Mo03333, Mo03388, Mo03669, Mo03965, Mo04415, Mo04840, Mo05500, Mo05982, Mo06080 -> Nicotinate metabolism, and Sir2 family
Mo00722, Mo01419, Mo03388, Mo03669, Mo04415, Mo06080 -> Sir2 family, and Nicotinate metabolism
Mo00085, Mo00162, Mo00779, Mo00807, Mo01141, Mo01394, Mo01532, Mo01715, Mo02079, Mo02114, Mo02387, Mo02448, Mo02481, Mo02530, Mo02677, Mo02791, Mo03434, Mo03666, Mo03690, Mo03775, Mo03875, Mo04215, Mo04266, Mo04909, Mo05672, Mo05675, Mo06018, Mo06589, Mo06604, Mo06616, Mo06672 -> Mixed, incl. Thiamine metabolism, and SPX domain
Mo00085, Mo00162, Mo00807, Mo01141, Mo01394, Mo02387, Mo02448, Mo02481, Mo02530, Mo02791, Mo03666, Mo04266, Mo04909, Mo05672, Mo06589, Mo06616 -> Thiamine metabolism, and Glycosyl Hydrolase Family 88
